# Lipid metabolism > glycerolipid biosynthesis > triacylglycerol > acyl-CoA:diacylglycerol acyltransferase activities > acyl-CoA:diacylglycerol acyltransferase (DGAT2)

Organism: Sorghum bicolor
Source: MapMan bin assignment (PLAZA 5.0)

Genes assigned to this bin (3):
- LOC110431365 (diacylglycerol O-acyltransferase 2D-like)
- LOC8073494 (diacylglycerol O-acyltransferase 2D)
- LOC8073830 (diacylglycerol O-acyltransferase 2D)

Identifier: 5.2.3.1.2
Parent bin: Lipid metabolism > glycerolipid biosynthesis > triacylglycerol > acyl-CoA:diacylglycerol acyltransferase activities
